A KEGG organism pathway
Organism: Ottowia sp. oral taxon 894 (Prokaryotes > Bacteria > Betaproteobacteria > Ottowia)
The steps and any description are KEGG's general ones. This genome's genes are matched to them by orthology.

Reaction sequence 1:
(1) Glycerone phosphate <=> D-Glyceraldehyde 3-phosphate. D-Glyceraldehyde 3-phosphate <=> Glycerone phosphate (R01015, EC 5.3.1.1). Catalysed by triosephosphate isomerase (TIM): ADJ79_09555.
(2) D-Glyceraldehyde 3-phosphate <=> 3-Phospho-D-glyceroyl phosphate. D-Glyceraldehyde 3-phosphate + Orthophosphate + NAD+ <=> 3-Phospho-D-glyceroyl phosphate + NADH + H+ (R01061, EC 1.2.1.12). Catalysed by glyceraldehyde 3-phosphate dehydrogenase (phosphorylating): ADJ79_05325.
(3) 3-Phospho-D-glyceroyl phosphate <=> 3-Phospho-D-glycerate. ATP + 3-Phospho-D-glycerate <=> ADP + 3-Phospho-D-glyceroyl phosphate (R01512, EC 2.7.2.3). Catalysed by phosphoglycerate kinase: ADJ79_05030.
(4) 3-Phospho-D-glycerate <=> 2-Phospho-D-glycerate. 2-Phospho-D-glycerate <=> 3-Phospho-D-glycerate (R01518, EC 5.4.2.11). Catalysed by 2,3-bisphosphoglycerate-dependent phosphoglycerate mutase: gpmA (ADJ79_09920); 2,3-bisphosphoglycerate-dependent phosphoglycerate mutase: ADJ79_06840.
(5) 2-Phospho-D-glycerate <=> Phosphoenolpyruvate. 2-Phospho-D-glycerate <=> Phosphoenolpyruvate + H2O (R00658, EC 4.2.1.11). Catalysed by enolase 1/2/3: eno (ADJ79_09790).
(6) Phosphoenolpyruvate => Pyruvate. ATP + Pyruvate <=> ADP + Phosphoenolpyruvate (R00200, EC 2.7.1.40). Catalysed by pyruvate kinase: ADJ79_05830.

Reaction sequence 2 (genes listed for only part of it):
(1) alpha-D-Glucose => alpha-D-Glucose 6-phosphate. Reaction R01786 or R02189 or R09085. No gene is listed for this step.
(2) alpha-D-Glucose 6-phosphate <=> D-Fructose 6-phosphate (R13199, EC 5.3.1.9). Catalysed by glucose-6-phosphate isomerase: ADJ79_11395.
(3) D-Fructose 6-phosphate => D-Fructose 1,6-bisphosphate. ATP + D-Fructose 6-phosphate <=> ADP + D-Fructose 1,6-bisphosphate (R00756, EC 2.7.1.11). Catalysed by ATP-dependent phosphofructokinase / diphosphate-dependent phosphofructokinase: ADJ79_03410.
(4) D-Fructose 1,6-bisphosphate <=> Glycerone phosphate + D-Glyceraldehyde 3-phosphate (R01068, EC 4.1.2.13). Catalysed by fructose-bisphosphate aldolase, class I: ADJ79_05825.
(5) Glycerone phosphate <=> D-Glyceraldehyde 3-phosphate. Reaction R01015 (ADJ79_09555), as in step 1 of reaction sequence 1.
(6) D-Glyceraldehyde 3-phosphate <=> 3-Phospho-D-glyceroyl phosphate. Reaction R01061 (ADJ79_05325), as in step 2 of reaction sequence 1.
(7) 3-Phospho-D-glyceroyl phosphate <=> 3-Phospho-D-glycerate. Reaction R01512 (ADJ79_05030), as in step 3 of reaction sequence 1.
(8) 3-Phospho-D-glycerate <=> 2-Phospho-D-glycerate. Reaction R01518 (gpmA, ADJ79_06840), as in step 4 of reaction sequence 1.
(9) 2-Phospho-D-glycerate <=> Phosphoenolpyruvate. Reaction R00658 (eno), as in step 5 of reaction sequence 1.
(10) Phosphoenolpyruvate => Pyruvate. Reaction R00200 (ADJ79_05830), as in step 6 of reaction sequence 1.

Further reactions:
  D-Fructose 1,6-bisphosphate => D-Fructose 6-phosphate. D-Fructose 1,6-bisphosphate + H2O <=> D-Fructose 6-phosphate + Orthophosphate (R00762, EC 3.1.3.11). Catalysed by fructose-1,6-bisphosphatase I: ADJ79_02975.
  Pyruvate + Thiamin diphosphate => 2-(alpha-Hydroxyethyl)thiamine diphosphate. Pyruvate + Thiamin diphosphate <=> 2-(alpha-Hydroxyethyl)thiamine diphosphate + CO2 (R00014, EC 1.2.4.1). Catalysed by pyruvate dehydrogenase E1 component: aceE (ADJ79_01685).
  2-(alpha-Hydroxyethyl)thiamine diphosphate + Enzyme N6-(lipoyl)lysine <=> [Dihydrolipoyllysine-residue acetyltransferase] S-acetyldihydrolipoyllysine + Thiamin diphosphate (R03270, EC 1.2.4.1). Catalysed by pyruvate dehydrogenase E1 component: aceE.
  Enzyme N6-(dihydrolipoyl)lysine <=> Enzyme N6-(lipoyl)lysine. Enzyme N6-(dihydrolipoyl)lysine + NAD+ <=> Enzyme N6-(lipoyl)lysine + NADH + H+ (R07618, EC 1.8.1.4). Catalysed by dihydrolipoyl dehydrogenase: ADJ79_01705, ADJ79_10115.
  alpha-D-Glucose 6-phosphate <=> beta-D-Glucose 6-phosphate (R02739, EC 5.3.1.9). Catalysed by glucose-6-phosphate isomerase: ADJ79_11395.
  alpha-D-Glucose 6-phosphate <=> beta-D-Fructose 6-phosphate (R02740, EC 5.3.1.9). Catalysed by glucose-6-phosphate isomerase: ADJ79_11395.
  D-Fructose 6-phosphate <=> D-Fructose 1,6-bisphosphate. Diphosphate + D-Fructose 6-phosphate <=> Orthophosphate + D-Fructose 1,6-bisphosphate (R00764, EC 2.7.1.90). Catalysed by ATP-dependent phosphofructokinase / diphosphate-dependent phosphofructokinase: ADJ79_03410.
  Pyruvate <=> Phosphoenolpyruvate. ATP + Pyruvate + H2O <=> AMP + Phosphoenolpyruvate + Orthophosphate (R00199, EC 2.7.9.2). Catalysed by pyruvate, water dikinase: ADJ79_12510.
  (S)-Lactate <=> Pyruvate. (S)-Lactate + NAD+ <=> Pyruvate + NADH + H+ (R00703, EC 1.1.1.27). Catalysed by L-lactate dehydrogenase: ADJ79_08815.
  Ethanol <=> Acetaldehyde. Ethanol + NAD+ <=> Acetaldehyde + NADH + H+ (R00754, EC 1.1.1.1). Catalysed by S-(hydroxymethyl)glutathione dehydrogenase / alcohol dehydrogenase: ADJ79_06465.

Name of this pathway: Glycolysis / Gluconeogenesis - Ottowia sp. oral taxon 894
KEGG pathway oto00010
Class: Metabolism > Carbohydrate metabolism

Modules complete in this genome:
  Glycolysis, core module involving three-carbon compounds (M00002)
